Organism: Meiothermus ruber DSM 1279, genome GCF_000024425.1 (Deinococcota); 3 of 8 orthologous groups of one pathway present.

- PlsC, 1-acyl-sn-glycerol-3-phosphate acyltransferase (COG0204; EC 2.3.1.51): MRUB_RS00905 (WP_013012478.1, 213 aa), MRUB_RS01935 (WP_013012680.1, 229 aa), MRUB_RS13415 (WP_013014917.1, 204 aa)
- CdsA, CDP-diglyceride synthetase (COG0575; EC 2.7.7.41): MRUB_RS09045 (WP_013014046.1, 286 aa)
- Cls, Phosphatidylserine/phosphatidylglycerophosphate/cardiolipin synthase (COG1502; EC 2.7.8.8): MRUB_RS02250 (WP_013012741.1, 1016 aa), MRUB_RS11285 (WP_013014488.1, 363 aa)
Not found in this genome: PlsB (COG2937), Psd (COG0688), PgsA (COG0558), PgpA (COG1267), PgpB (COG0671)

Pathway or system: Phospholipid biosynthesis.
